Glycerophospholipid metabolism in Parapedobacter composti

Class: Membrane lipid metabolism. Proteins placed by automatic annotation (unreviewed entries).

Member: glycerol-3-phosphate dehydrogenase [NAD(P)(+)] (EC 1.1.1.94); glycerol-3-phosphate dehydrogenase (NAD(+)) (EC 1.1.1.8). Genes: gpsA (SAMN05421747_104230, A0A1I1GQ93)
  sn-glycerol 3-phosphate + NAD(+) = dihydroxyacetone phosphate + NADH + H(+) [RHEA:11092]
  sn-glycerol 3-phosphate + NADP(+) = dihydroxyacetone phosphate + NADPH + H(+) [RHEA:11096]
